L-tryptophan degradation via kynurenine pathway in Planococcus lenghuensis

Class: Amino-acid degradation. Proteins placed by automatic annotation (unreviewed entries).

Sub-pathway: L-kynurenine from L-tryptophan
Step 1 of 2: tryptophan 2,3-dioxygenase (EC 1.13.11.11). Genes: kynA (B0X71_15510, A0A1Q2L1N4)
  L-tryptophan + O2 = N-formyl-L-kynurenine [RHEA:24536]
